# External stimuli response > pathogen > defense mechanisms > defensin activities

Organism: Brassica oleracea
Source: MapMan bin assignment (PLAZA 5.0)

External stimuli response > pathogen > defense mechanisms > defensin activities > defensin (PDF1) (6):
BolC8t49576H, BolC2t09340H, BolC2t09339H, BolC6t39666H, BolC6t38355H, BolC2t09341H

External stimuli response > pathogen > defense mechanisms > defensin activities > defensin (PDF2) (6):
- BolC9t55933H
- BolC1t03737H
- BolC7t43808H
- BolC2t12358H
- BolC2t11102H
- BolC5t30895H

External stimuli response > pathogen > defense mechanisms > defensin activities > defensin (PDF3) (30):
BolC3t21132H BolC3t21135H BolC3t21204H BolC3t21261H BolC4t22310H BolC4t23386H BolC4t24502H BolC4t24705H BolC4t25366H BolC4t25827H BolC4t27109H BolC5t33949H BolC6t35637H BolC6t35640H BolC6t36786H BolC6t36787H BolC6t37892H BolC6t37896H BolC7t46163H BolC7t46164H BolC7t46212H BolC7t46213H BolC7t46316H BolC7t46664H BolC7t46665H
BolC8t46923H BolC8t46927H BolC8t46929H BolC8t52787H BolC9t53429H

Identifier: 26.9.3.2
Parent bin: External stimuli response > pathogen > defense mechanisms
Child terms with annotated genes: External stimuli response > pathogen > defense mechanisms > defensin activities > defensin (PDF1) (6); External stimuli response > pathogen > defense mechanisms > defensin activities > defensin (PDF2) (6); External stimuli response > pathogen > defense mechanisms > defensin activities > defensin (PDF3) (30)
